CDP-diacylglycerol biosynthesis in Cylindrospermopsis curvispora GIHE-G1

Class: Phospholipid metabolism. Proteins placed by automatic annotation (unreviewed entries).

Sub-pathway: CDP-diacylglycerol from sn-glycerol 3-phosphate
Step 3 of 3: phosphatidate cytidylyltransferase (EC 2.7.7.41). Genes: IAR63_07580 (A0A7H0F470)
  a 1,2-diacyl-sn-glycero-3-phosphate + CTP + H(+) = a CDP-1,2-diacyl-sn-glycerol + diphosphate [RHEA:16229]
